Thiamine diphosphate biosynthesis in Neisseria flavescens NRL30031/H210

Class: Cofactor biosynthesis. Proteins placed by automatic annotation (unreviewed entries).

Sub-pathway: thiamine phosphate from 4-amino-2-methyl-5-diphosphomethylpyrimidine and 4-methyl-5-(2-phosphoethyl)-thiazole
Step 1 of 1: thiamine phosphate synthase (EC 2.5.1.3). Genes: thiE (NEIFLAOT_02515, C0ERB4)
  4-methyl-5-(2-phosphooxyethyl)-thiazole + 4-amino-2-methyl-5-(diphosphooxymethyl)pyrimidine + H(+) = thiamine phosphate + diphosphate [RHEA:22328]
  2-[(2R,5Z)-2-carboxy-4-methylthiazol-5(2H)-ylidene]ethyl phosphate + 4-amino-2-methyl-5-(diphosphooxymethyl)pyrimidine + 2 H(+) = thiamine phosphate + CO2 + diphosphate [RHEA:47844]
  2-(2-carboxy-4-methylthiazol-5-yl)ethyl phosphate + 4-amino-2-methyl-5-(diphosphooxymethyl)pyrimidine + 2 H(+) = thiamine phosphate + CO2 + diphosphate [RHEA:47848]

Sub-pathway: thiamine diphosphate from thiamine phosphate
Step 1 of 1: thiamine-phosphate kinase (EC 2.7.4.16). Genes: thiL (NEIFLAOT_02502, C0ERA1)
  thiamine phosphate + ATP = thiamine diphosphate + ADP [RHEA:15913]

Not placed at a step:
Member: phosphomethylpyrimidine synthase (EC 4.1.99.17). Genes: thiC (NEIFLAOT_02107, C0EQ66)
  5-amino-1-(5-phospho-beta-D-ribosyl)imidazole + S-adenosyl-L-methionine = 4-amino-2-methyl-5-(phosphooxymethyl)pyrimidine + CO + 5'-deoxyadenosine + formate + L-methionine + 3 H(+) [RHEA:24840]
Member: thiazole synthase (EC 2.8.1.10). Genes: thiG (NEIFLAOT_02517, C0ERB6)
  [ThiS sulfur-carrier protein]-C-terminal-Gly-aminoethanethioate + 2-iminoacetate + 1-deoxy-D-xylulose 5-phosphate = [ThiS sulfur-carrier protein]-C-terminal Gly-Gly + 2-[(2R,5Z)-2-carboxy-4-methylthiazol-5(2H)-ylidene]ethyl phosphate + 2 H2O + H(+) [RHEA:26297]
Other members. Genes: NEIFLAOT_00791 (C0ELI6)
